RNA processing > RNA surveillance > non-canonical RNA decapping and decay
Amborella trichopoda, MapMan bin assignment (PLAZA 5.0)

Identifier: 16.4.3
Parent bin: RNA processing > RNA surveillance
Child terms with annotated genes: RNA processing > RNA surveillance > non-canonical RNA decapping and decay > decapping nuclease (DXO1) (1)

RNA processing > RNA surveillance > non-canonical RNA decapping and decay > decapping nuclease (DXO1) (1):
ATR0665G273
